Pyridoxine 5'-phosphate biosynthesis in Wenzhouxiangella limi

Class: Cofactor biosynthesis. Proteins placed by automatic annotation (unreviewed entries).

Sub-pathway: pyridoxine 5'-phosphate from D-erythrose 4-phosphate
Step 3 of 5: phosphoserine transaminase (EC 2.6.1.52). Genes: serC (G3I74_06640, A0A845VDR3)
  4-(phosphooxy)-L-threonine + 2-oxoglutarate = (R)-3-hydroxy-2-oxo-4-phosphooxybutanoate + L-glutamate [RHEA:16573]
  O-phospho-L-serine + 2-oxoglutarate = 3-phosphooxypyruvate + L-glutamate [RHEA:14329]
Step 4 of 5: 4-hydroxythreonine-4-phosphate dehydrogenase (EC 1.1.1.262). Genes: pdxA (G3I74_04775, A0A845VCN5)
  4-(phosphooxy)-L-threonine + NAD(+) = 3-amino-2-oxopropyl phosphate + CO2 + NADH [RHEA:32275]
Step 5 of 5: pyridoxine 5'-phosphate synthase (EC 2.6.99.2). Genes: pdxJ (G3I74_01850, A0A845UVA9)
  3-amino-2-oxopropyl phosphate + 1-deoxy-D-xylulose 5-phosphate = pyridoxine 5'-phosphate + phosphate + 2 H2O + H(+) [RHEA:15265]
